Selenocysteinyl-tRNA(Sec) biosynthesis in Klugiella xanthotipulae

Class: Aminoacyl-tRNA biosynthesis. Proteins placed by automatic annotation (unreviewed entries).

Sub-pathway: L-seryl-tRNA(Sec) from L-serine and tRNA(Sec)
Step 1 of 1: serine--tRNA ligase (EC 6.1.1.11). Genes: serS (FB466_0968, A0A543I6D3)
  tRNA(Sec) + L-serine + ATP = L-seryl-tRNA(Sec) + AMP + diphosphate + H(+) [RHEA:42580]
  tRNA(Ser) + L-serine + ATP = L-seryl-tRNA(Ser) + AMP + diphosphate + H(+) [RHEA:12292]
